MapMan bin: Vesicle trafficking > multi-pathway trafficking regulation > clathrin coated vesicle (CCV) machinery > TPLATE cargo co-adaptor complex > component EH
Species: Lotus japonicus
Database: MapMan bin assignment (MapMan store resource 543)
Identifier: 22.5.1.7.7
Parent bin: Vesicle trafficking > multi-pathway trafficking regulation > clathrin coated vesicle (CCV) machinery > TPLATE cargo co-adaptor complex

Genes assigned to this bin (2):
- lotjagi1g1v0001100
- lotjagi1g1v0567200
